# Redox homeostasis > thiol-based redox regulation > thioredoxin activities > Z-type thioredoxin

Organism: Elaeis guineensis
Source: MapMan bin assignment (PLAZA 5.0)

Genes assigned to this bin (2):
- p5.00_sc00065_p0008
- p5.00_sc00254_p0014

Identifier: 10.4.3.7
Parent bin: Redox homeostasis > thiol-based redox regulation > thioredoxin activities
